Response to submergence

Organism: Oryza longistaminata
Source: Plant Reactome R-OLO-9030860; GO: response to water (GO:0009415)

Inferred computationally, by protein orthology, from the curated rice pathway; names of forms and residue numbers follow that pathway's proteins.

Part of: Responses to stimuli: abiotic stimuli and stresses
Child pathways:
- Underwater shoot and internode elongation

Members (sub-pathways included) (1): KN540994.1_FG001